EMBL GEMs Desulfatibacillum aliphaticivorans DSM 15576: 4 hydroxyphenylacetate catabolism
Organism: Desulfatibacillum aliphaticivorans DSM 15576
6 reactions and 1 gene.
The model file names no subsystems; reactions are grouped by the subsystem or pathway that their identifiers have in BiGG, VMH, KEGG or MetaCyc, so a group may be only a fragment of its pathway.

1. 4 hydroxyphenylacetate 3 monooxygenase FADH2 (4HOXPACMOF), EC 1.14.14.9
   Flavin adenine dinucleotide reduced + O2 + 4-Hydroxyphenylacetate → Flavin adenine dinucleotide oxidized + H2O + 3-4-Dihydroxyphenylacetate  (cytosol)

2. 3 4 dihydroxyphenylacetate 2 3 dioxygenase (DHPDO), EC 1.13.11.15
   O2 + 3-4-Dihydroxyphenylacetate → H+ + 2-Hydroxy-5-carboxymethylmuconate-Semialdehyde  (cytosol)

3. 5 carboxymethyl 2 hydroxymuconate delta isomerase (CMHMI), EC 5.3.3.10
   5-Carboxymethyl-2-hydroxymuconate → 5-Carboxy-2-oxohept-3-enedioate  (cytosol)

4. 5 carboxy 2 oxohept 3 enedioate decarboxylation (OPTCCL)
   H+ + 5-Carboxy-2-oxohept-3-enedioate → CO2 + 2-Hydroxyhepta-2-4-dienedioate  (cytosol)
   Genes: WP_028314181.1

5. 2hh24dd hydratase (2HH24DDH)
   H2O + 2-Hydroxyhepta-2-4-dienedioate → 4-Hydroxy-2-ketopimelate  (cytosol)

6. 4h2kpi Lyase (4H2KPILY), EC 4.1.2.52
   4-Hydroxy-2-ketopimelate → Pyruvate + Succinic semialdehyde  (cytosol)